Organism: Cucumis sativus L.
Source: MapMan bin assignment (PLAZA 5.0)

Genes assigned to this bin (2):
- CsaV3_4G008050
- CsaV3_5G010770

MapMan bin: Coenzyme metabolism > tetrapyrrol biosynthesis > protoporphyrin IX formation > uroporphyrinogen III decarboxylase
Identifier: 7.12.4.1
Parent bin: Coenzyme metabolism > tetrapyrrol biosynthesis > protoporphyrin IX formation
